Glycine, serine, alanine, and threonine metabolism in Terriglobus roseus GAS232
Subsystem of EMBL GEMs Terriglobus roseus GAS232, a genome-scale metabolic model of Terriglobus roseus GAS232. It holds 3 reactions and 4 genes.
The model file names no subsystems; reactions are grouped by the subsystem or pathway that their identifiers have in BiGG, VMH, KEGG or MetaCyc, so a group may be only a fragment of its pathway.

- L-Homoserine + NAD+ <=> L-Aspartate 4-semialdehyde + H+ + NADH in the cytosol. HSDx (EC 1.1.1.3), encoded by WP_083345528.1.
- L-Allo-threonine => Acetaldehyde + Glycine in the cytosol. L-allo-Threonine Aldolase (EC 4.1.2.5), encoded by WP_083344486.1 or WP_083344631.1 or WP_083346116.1.
- L-Threonine => Acetaldehyde + Glycine in the cytosol. Threonine aldolase (EC 4.1.2.5), encoded by WP_083344486.1 or WP_083344631.1 or WP_083346116.1.

Genes: WP_083345528.1, WP_083344486.1, WP_083344631.1, WP_083346116.1